A KEGG organism pathway
Organism: Microbacterium phosphatis (Prokaryotes > Bacteria > Actinomycetota > Microbacterium)
Projected from a reference pathway through KEGG orthologs, so not all of it need apply to this organism.
Only part of this genome's gene assignments is listed here.

Reactions
- L-Asparaginyl-tRNA(Asn) => L-Aspartyl-tRNA(Asn). L-Asparaginyl-tRNA(Asn) + L-Glutamate + Orthophosphate + ADP <=> L-Aspartyl-tRNA(Asn) + L-Glutamine + ATP + H2O (R04212, EC 6.3.5.6). Catalysed by aspartyl-tRNA(Asn)/glutamyl-tRNA(Gln) amidotransferase subunit B: gatB (ACOKGD_06585).
- Glutaminyl-tRNA => L-Glutamyl-tRNA(Gln). Glutaminyl-tRNA + L-Glutamate + Orthophosphate + ADP <=> L-Glutamyl-tRNA(Gln) + L-Glutamine + ATP + H2O (R03905, EC 6.3.5.7). Catalysed by aspartyl-tRNA(Asn)/glutamyl-tRNA(Gln) amidotransferase subunit B: gatB.
- L-Glutamate => L-Glutamyl-tRNA(Glu). tRNA(Glu) + L-Glutamate + ATP <=> L-Glutamyl-tRNA(Glu) + Diphosphate + AMP (R05578, EC 6.1.1.17). Catalysed by glutamyl-tRNA synthetase: gltX (ACOKGD_06000).

Other genes on the map
- ACOKGD_11780: tRNA-Arg [K14219]
- ACOKGD_03440: tRNA-Trp [K14235]

The pathway described above: Aminoacyl-tRNA biosynthesis - Microbacterium phosphatis
KEGG pathway mphs00970
Class: Genetic Information Processing > Translation
